Organism: Thermostichus lividus PCC 6715, genome GCF_002754935.1 (Cyanobacteriota); 4 of 7 orthologous groups of one pathway present.

- RidA, Enamine deaminase RidA (COG0251; EC 3.5.99.10): BRW62_RS07355 (WP_099798905.1, 135 aa)
- NfnB, Malonic semialdehyde reductase (COG0778; EC 1.1.1.298): BRW62_RS03195 (WP_227517539.1, 519 aa), BRW62_RS11105 (WP_099799478.1, 218 aa)
- YdfG, 3-hydroxy acid dehydrogenase (COG4221; 1.1.1.298;EC 1.1.1.381): BRW62_RS00125 (WP_099797555.1, 235 aa), BRW62_RS03325 (WP_227517541.1, 258 aa)
- RutF, NADH-flavin reductase (COG1853; EC 1.5.1.42): BRW62_RS09700 (WP_099799261.1, 577 aa), BRW62_RS09705 (WP_099799262.1, 571 aa)
Not found in this genome: SsuD (COG2141), PncA (COG1335), UraA (COG2233)

Pathway or system: Pyrimidine degradation.
